# Protein biosynthesis > ribosome biogenesis > large ribosomal subunit (LSU)

Organism: Hordeum vulgare
Source: MapMan bin assignment (PLAZA 5.0)

Protein biosynthesis > ribosome biogenesis > large ribosomal subunit (LSU) > LSU proteome (199):
Horvu_MOREX_5H01G055200, Horvu_MOREX_5H01G136200, Horvu_MOREX_2H01G522000, Horvu_MOREX_5H01G378900, Horvu_MOREX_7H01G541600, Horvu_MOREX_5H01G090000, Horvu_MOREX_2H01G642200, Horvu_MOREX_2H01G124100, Horvu_MOREX_2H01G265000, Horvu_MOREX_1H01G512500, Horvu_MOREX_4H01G129900, Horvu_MOREX_7H01G321800, Horvu_MOREX_5H01G096500, Horvu_MOREX_7H01G357600, Horvu_MOREX_6H01G269000, Horvu_MOREX_1H01G220200, Horvu_MOREX_1H01G147800, Horvu_MOREX_5H01G375000, Horvu_MOREX_3H01G370500, Horvu_MOREX_7H01G415300, Horvu_MOREX_1H01G306700, Horvu_MOREX_6H01G040100, Horvu_MOREX_3H01G358300, Horvu_MOREX_6H01G338300, Horvu_MOREX_5H01G641800,
Horvu_MOREX_2H01G642100, Horvu_MOREX_3H01G432500, Horvu_MOREX_1H01G217700, Horvu_MOREX_6H01G036800, Horvu_MOREX_2H01G618300, Horvu_MOREX_5H01G544700, Horvu_MOREX_7H01G330700, Horvu_MOREX_4H01G343900, Horvu_MOREX_3H01G212500, Horvu_MOREX_4H01G366000, Horvu_MOREX_6H01G310700, Horvu_MOREX_1H01G463500, Horvu_MOREX_2H01G453300, Horvu_MOREX_3H01G453800, Horvu_MOREX_7H01G395800, Horvu_MOREX_7H01G589000, Horvu_MOREX_7H01G588900, Horvu_MOREX_7H01G374100, Horvu_MOREX_3H01G175200, Horvu_MOREX_7H01G341500, Horvu_MOREX_1H01G207800, Horvu_MOREX_2H01G480800, Horvu_MOREX_4H01G007300, Horvu_MOREX_2H01G353800, Horvu_MOREX_5H01G300300,
Horvu_MOREX_4H01G344200, Horvu_MOREX_2H01G572600, Horvu_MOREX_6H01G410200, Horvu_MOREX_2H01G356100, Horvu_MOREX_6H01G572000, Horvu_MOREX_6H01G522200, Horvu_MOREX_1H01G376100, Horvu_MOREX_4H01G547200, Horvu_MOREX_3H01G476400, Horvu_MOREX_5H01G306800, Horvu_MOREX_4H01G143800, Horvu_MOREX_5H01G375100, Horvu_MOREX_7H01G260000, Horvu_MOREX_7H01G430900, Horvu_MOREX_2H01G539600, Horvu_MOREX_4H01G497300, Horvu_MOREX_5H01G319700, Horvu_MOREX_2H01G226200, Horvu_MOREX_2H01G235400, Horvu_MOREX_4H01G232100, Horvu_MOREX_7H01G176100, Horvu_MOREX_5H01G422400, Horvu_MOREX_4H01G462000, Horvu_MOREX_7H01G326400, Horvu_MOREX_6H01G301400,
Horvu_MOREX_5H01G348500, Horvu_MOREX_1H01G460600, Horvu_MOREX_2H01G247700, Horvu_MOREX_5H01G309000, Horvu_MOREX_6H01G457400, Horvu_MOREX_1H01G472300, Horvu_MOREX_5H01G267600, Horvu_MOREX_4H01G438800, Horvu_MOREX_5H01G065800, Horvu_MOREX_7H01G484100, Horvu_MOREX_2H01G363800, Horvu_MOREX_3H01G268900, Horvu_MOREX_3H01G252200, Horvu_MOREX_5H01G571000, Horvu_MOREX_1H01G247400, Horvu_MOREX_7H01G655100, Horvu_MOREX_5H01G289900, Horvu_MOREX_3H01G170900, Horvu_MOREX_3H01G517700, Horvu_MOREX_7H01G015700, Horvu_MOREX_7H01G689000, Horvu_MOREX_3H01G221400, Horvu_MOREX_5H01G478600, Horvu_MOREX_1H01G197700, Horvu_MOREX_7H01G579800,
Horvu_MOREX_4H01G133600, Horvu_MOREX_2H01G305300, Horvu_MOREX_1H01G574600, Horvu_MOREX_4H01G208100, Horvu_MOREX_2H01G212300, Horvu_MOREX_3H01G453700, Horvu_MOREX_7H01G288700, Horvu_MOREX_7H01G465900, Horvu_MOREX_2H01G407000, Horvu_MOREX_1H01G373300, Horvu_MOREX_4H01G232200, Horvu_MOREX_1H01G438200, Horvu_MOREX_Un01G067200, Horvu_MOREX_4H01G462900, Horvu_MOREX_2H01G642700, Horvu_MOREX_6H01G122500, Horvu_MOREX_7H01G373500, Horvu_MOREX_2H01G710500, Horvu_MOREX_1H01G245600, Horvu_MOREX_7H01G234600, Horvu_MOREX_6H01G250400, Horvu_MOREX_4H01G006500, Horvu_MOREX_4H01G177600, Horvu_MOREX_6H01G225500, Horvu_MOREX_5H01G141700,
Horvu_MOREX_7H01G621700, Horvu_MOREX_5H01G049700, Horvu_MOREX_7H01G618200, Horvu_MOREX_1H01G491600, Horvu_MOREX_5H01G441200, Horvu_MOREX_3H01G010300, Horvu_MOREX_5H01G623400, Horvu_MOREX_7H01G300500, Horvu_MOREX_1H01G162600, Horvu_MOREX_6H01G395800, Horvu_MOREX_1H01G548100, Horvu_MOREX_5H01G089800, Horvu_MOREX_3H01G532600, Horvu_MOREX_3H01G463300, Horvu_MOREX_4H01G502200, Horvu_MOREX_2H01G087800, Horvu_MOREX_4H01G266700, Horvu_MOREX_2H01G289300, Horvu_MOREX_5H01G441000, Horvu_MOREX_6H01G086100, Horvu_MOREX_5H01G449500, Horvu_MOREX_Un01G087400, Horvu_MOREX_7H01G474900, Horvu_MOREX_2H01G368000, Horvu_MOREX_7H01G661400,
Horvu_MOREX_6H01G432800, Horvu_MOREX_2H01G352400, Horvu_MOREX_6H01G055800, Horvu_MOREX_2H01G642500, Horvu_MOREX_2H01G629900, Horvu_MOREX_4H01G527600, Horvu_MOREX_6H01G179000, Horvu_MOREX_5H01G261000, Horvu_MOREX_5H01G089900, Horvu_MOREX_2H01G522400, Horvu_MOREX_3H01G153400, Horvu_MOREX_6H01G345300, Horvu_MOREX_5H01G597600, Horvu_MOREX_5H01G327000, Horvu_MOREX_3H01G166600, Horvu_MOREX_7H01G474300, Horvu_MOREX_7H01G321400, Horvu_MOREX_2H01G434800, Horvu_MOREX_3H01G005100, Horvu_MOREX_1H01G569100, Horvu_MOREX_7H01G465200, Horvu_MOREX_5H01G203400, Horvu_MOREX_6H01G170000, Horvu_MOREX_4H01G133300, Horvu_MOREX_4H01G104900,
Horvu_MOREX_7H01G655200, Horvu_MOREX_2H01G383000, Horvu_MOREX_3H01G686300, Horvu_MOREX_5H01G482400, Horvu_MOREX_5H01G196800, Horvu_MOREX_7H01G419600, Horvu_MOREX_2H01G122800, Horvu_MOREX_7H01G323100, Horvu_MOREX_6H01G571600, Horvu_MOREX_7H01G386800, Horvu_MOREX_1H01G551200, Horvu_MOREX_4H01G424700, Horvu_MOREX_2H01G334400, Horvu_MOREX_7H01G705300, Horvu_MOREX_5H01G041900, Horvu_MOREX_3H01G395000, Horvu_MOREX_7H01G402600, Horvu_MOREX_1H01G166700, Horvu_MOREX_4H01G448100, Horvu_MOREX_3H01G010500, Horvu_MOREX_2H01G121500, Horvu_MOREX_3H01G172800, Horvu_MOREX_6H01G224800, Horvu_MOREX_2H01G439500

Protein biosynthesis > ribosome biogenesis > large ribosomal subunit (LSU) > LSU processome (40):
Horvu_MOREX_1H01G316700, Horvu_MOREX_1H01G240300, Horvu_MOREX_5H01G529300, Horvu_MOREX_2H01G318700, Horvu_MOREX_2H01G174800, Horvu_MOREX_7H01G181800, Horvu_MOREX_2H01G609400, Horvu_MOREX_7H01G086400, Horvu_MOREX_6H01G097000, Horvu_MOREX_1H01G380300, Horvu_MOREX_4H01G459300, Horvu_MOREX_2H01G127700, Horvu_MOREX_6H01G017600, Horvu_MOREX_5H01G262600, Horvu_MOREX_4H01G035500, Horvu_MOREX_5H01G162500, Horvu_MOREX_5H01G635500, Horvu_MOREX_6H01G317300, Horvu_MOREX_2H01G106200, Horvu_MOREX_7H01G497400, Horvu_MOREX_1H01G617800, Horvu_MOREX_1H01G122600, Horvu_MOREX_3H01G670400, Horvu_MOREX_5H01G354300, Horvu_MOREX_5H01G545700,
Horvu_MOREX_1H01G081600, Horvu_MOREX_2H01G225600, Horvu_MOREX_5H01G038000, Horvu_MOREX_4H01G256900, Horvu_MOREX_7H01G595200, Horvu_MOREX_4H01G039800, Horvu_MOREX_2H01G223200, Horvu_MOREX_1H01G370100, Horvu_MOREX_5H01G021300, Horvu_MOREX_4H01G494300, Horvu_MOREX_1H01G273800, Horvu_MOREX_7H01G079100, Horvu_MOREX_6H01G442400, Horvu_MOREX_1H01G060000, Horvu_MOREX_4H01G264500

Identifier: 17.1.2
Parent bin: Protein biosynthesis > ribosome biogenesis
Child terms with annotated genes: Protein biosynthesis > ribosome biogenesis > large ribosomal subunit (LSU) > LSU proteome (199); Protein biosynthesis > ribosome biogenesis > large ribosomal subunit (LSU) > LSU processome (40)
